Organism: Panicum hallii var. hallii ("HAL2")

Inferred computationally, by protein orthology, from the curated rice pathway; names of forms and residue numbers follow that pathway's proteins.

Steps (the source gives no order; links and order are inferred where one step's product is used by another):

1. Formation of sulfite
Equation: S-sulfanylglutathione + H2O + O2 => sulfite(2-) + GSH
Location: mitochondrial matrix
Catalyst: GQ55_5G212800, sulfur dioxygenase activity (EC 1.13.11.18)
Where:
  GSH = glutathione
Next: step 2

2. Conversion of sulfite to sulfate
Equation: H2O + sulfite(2-) + O2 => H2O2 + SO4(2-)
Location: mitochondrial matrix
Catalyst: GQ55_3G396300, sulfite oxidase activity (EC 1.8.3.1)
Where:
  SO4(2-) = sulfate

3. Conversion of L-Cys to L-Ala
Equation: a protein L-cysteine + L-Cys => L-Ala + a protein-S-sulfanylcysteine
Location: mitochondrial matrix
Catalyst: Homologues of Cysteine desulfurase, cysteine desulfurase activity (EC 2.8.1.7)
Where:
  L-Cys = L-cysteine zwitterion
  L-Ala = L-alanine zwitterion
  Homologues of Cysteine desulfurase = any of GQ55_2G226100, GQ55_4G032200

4. Conversion of L-Cys to sulfide
Equation: H2O + L-Cys => NH3 + S(2-) + PYR
Location: peroxisomal matrix
Catalyst: GQ55_5G403300, L-cysteine desulfhydrase activity (EC 4.4.1.1)
Where:
  S(2-) = sulfide(2-)
  PYR = pyruvate

5. Conversion of L-Cys to sulfide
Equation: H2O + L-Cys => NH3 + PYR + S(2-)
Location: cytosol
Catalyst: GQ55_5G403400, L-cysteine desulfhydrase activity (EC 4.4.1.1)

6. Conversion of 3-mercaptopyruvate to pyruvate
Equation: 3MPYR + HCN => HSCN + PYR
Location: mitochondrial matrix
Catalyst: GQ55_3G466900 [cytosol], 3-mercaptopyruvate sulfurtransferase activity (EC 2.8.1.2)
Where:
  3MPYR = 3-mercaptopyruvate
  HCN = hydrogen cyanide
  HSCN = thiocyanate

Genes (7): GQ55_2G226100, GQ55_3G396300, GQ55_3G466900, GQ55_4G032200, GQ55_5G212800, GQ55_5G403300, GQ55_5G403400

These steps make up the pathway: Cysteine degradation
Plant Reactome R-PHH-1119612; GO: L-cysteine catabolic process (GO:0019448)

Parent pathway: Amino acid catabolism